A KEGG organism pathway
Organism: Candidatus Kinetoplastidibacterium blastocrithidiae (ex Strigomonas culicis) (Prokaryotes > Bacteria > Betaproteobacteria > Kinetoplastidibacterium)
The steps and any description are KEGG's general ones. This genome's genes are matched to them by orthology.

Genes:
* CKBE_00354: phosphocarrier protein [K02784]

Name of this pathway: Phosphotransferase system (PTS) - Candidatus Kinetoplastidibacterium blastocrithidiae (ex Strigomonas culicis)
KEGG pathway kbl02060
Class: Environmental Information Processing > Membrane transport
